# Purine metabolism - Planococcus rifietoensis
KEGG pathway prt00230
Organism: Planococcus rifietoensis (Prokaryotes > Bacteria > Bacilli > Planococcus)
Derived from the reference map by orthology, which does not show that the pathway is active here.
Class: Metabolism > Nucleotide metabolism

De novo purine biosynthesis, PRPP + glutamine => IMP (module M00048, complete in this genome)
1. 5-Phospho-alpha-D-ribose 1-diphosphate + L-Glutamine => 5-Phosphoribosylamine. 5-Phosphoribosylamine + Diphosphate + L-Glutamate <=> L-Glutamine + 5-Phospho-alpha-D-ribose 1-diphosphate + H2O (R01072, EC 2.4.2.14). Catalysed by amidophosphoribosyltransferase: AUC31_05435.
2. 5-Phosphoribosylamine => 5'-Phosphoribosylglycinamide. ATP + 5-Phosphoribosylamine + Glycine <=> ADP + Orthophosphate + 5'-Phosphoribosylglycinamide (R04144, EC 6.3.4.13). Catalysed by phosphoribosylamine---glycine ligase: AUC31_05415.
3. 5'-Phosphoribosylglycinamide => 5'-Phosphoribosyl-N-formylglycinamide. 10-Formyltetrahydrofolate + 5'-Phosphoribosylglycinamide <=> Tetrahydrofolate + 5'-Phosphoribosyl-N-formylglycinamide (R04325, EC 2.1.2.2). Catalysed by phosphoribosylglycinamide formyltransferase 1: AUC31_05425.
4. 5'-Phosphoribosyl-N-formylglycinamide => 2-(Formamido)-N1-(5'-phosphoribosyl)acetamidine. ATP + 5'-Phosphoribosyl-N-formylglycinamide + L-Glutamine + H2O <=> ADP + Orthophosphate + 2-(Formamido)-N1-(5'-phosphoribosyl)acetamidine + L-Glutamate (R04463, EC 6.3.5.3). Catalysed by phosphoribosylformylglycinamidine synthase subunit PurS: AUC31_05450; phosphoribosylformylglycinamidine synthase subunit PurQ / glutaminase: AUC31_05445; phosphoribosylformylglycinamidine synthase subunit PurL: AUC31_05440.
5. 2-(Formamido)-N1-(5'-phosphoribosyl)acetamidine => Aminoimidazole ribotide. ATP + 2-(Formamido)-N1-(5'-phosphoribosyl)acetamidine <=> ADP + Orthophosphate + Aminoimidazole ribotide (R04208, EC 6.3.3.1). Catalysed by phosphoribosylformylglycinamidine cyclo-ligase: AUC31_05430.
6. Aminoimidazole ribotide => 5-Carboxyamino-1-(5-phospho-D-ribosyl)imidazole. ATP + Aminoimidazole ribotide + HCO3- <=> ADP + Orthophosphate + 5-Carboxyamino-1-(5-phospho-D-ribosyl)imidazole (R07404, EC 6.3.4.18). Catalysed by 5-(carboxyamino)imidazole ribonucleotide synthase: AUC31_05465.
7. 5-Carboxyamino-1-(5-phospho-D-ribosyl)imidazole <=> 1-(5-Phospho-D-ribosyl)-5-amino-4-imidazolecarboxylate (R07405, EC 5.4.99.18). Catalysed by 5-(carboxyamino)imidazole ribonucleotide mutase: AUC31_05470.
8. 1-(5-Phospho-D-ribosyl)-5-amino-4-imidazolecarboxylate <=> 1-(5'-Phosphoribosyl)-5-amino-4-(N-succinocarboxamide)-imidazole. ATP + 1-(5-Phospho-D-ribosyl)-5-amino-4-imidazolecarboxylate + L-Aspartate <=> ADP + Orthophosphate + 1-(5'-Phosphoribosyl)-5-amino-4-(N-succinocarboxamide)-imidazole (R04591, EC 6.3.2.6). Catalysed by phosphoribosylaminoimidazole-succinocarboxamide synthase: AUC31_05455.
9. 1-(5'-Phosphoribosyl)-5-amino-4-(N-succinocarboxamide)-imidazole <=> 1-(5'-Phosphoribosyl)-5-amino-4-imidazolecarboxamide. 1-(5'-Phosphoribosyl)-5-amino-4-(N-succinocarboxamide)-imidazole <=> Fumarate + 1-(5'-Phosphoribosyl)-5-amino-4-imidazolecarboxamide (R04559, EC 4.3.2.2). Catalysed by adenylosuccinate lyase: AUC31_05460.
10. 1-(5'-Phosphoribosyl)-5-amino-4-imidazolecarboxamide => 1-(5'-Phosphoribosyl)-5-formamido-4-imidazolecarboxamide. 10-Formyltetrahydrofolate + 1-(5'-Phosphoribosyl)-5-amino-4-imidazolecarboxamide <=> Tetrahydrofolate + 1-(5'-Phosphoribosyl)-5-formamido-4-imidazolecarboxamide (R04560, EC 2.1.2.3). Catalysed by phosphoribosylaminoimidazolecarboxamide formyltransferase / IMP cyclohydrolase: purH (AUC31_05420).
11. 1-(5'-Phosphoribosyl)-5-formamido-4-imidazolecarboxamide <=> IMP. IMP + H2O <=> 1-(5'-Phosphoribosyl)-5-formamido-4-imidazolecarboxamide (R01127, EC 3.5.4.10). Catalysed by phosphoribosylaminoimidazolecarboxamide formyltransferase / IMP cyclohydrolase: purH.

Guanine ribonucleotide biosynthesis, IMP => GDP,GTP (module M00050, complete in this genome)
1. IMP => Xanthosine 5'-phosphate. IMP + NAD+ + H2O <=> Xanthosine 5'-phosphate + NADH + H+ (R01130, EC 1.1.1.205). Catalysed by IMP dehydrogenase: AUC31_10250.
2. Xanthosine 5'-phosphate => GMP. ATP + Xanthosine 5'-phosphate + Ammonia <=> AMP + Diphosphate + GMP (R01230, EC 6.3.5.2). Catalysed by GMP synthase (glutamine-hydrolysing): AUC31_05505. Alternatively: ATP + Xanthosine 5'-phosphate + L-Glutamine + H2O <=> AMP + Diphosphate + GMP + L-Glutamate (R01231, EC 6.3.5.2). Catalysed by GMP synthase (glutamine-hydrolysing): AUC31_05505.
3. GMP <=> GDP. ATP + GMP <=> ADP + GDP (R00332, EC 2.7.4.8). Catalysed by guanylate kinase: AUC31_17145.
4. GDP <=> GTP. ATP + GDP <=> ADP + GTP (R00330, EC 2.7.4.6). Catalysed by nucleoside-diphosphate kinase: AUC31_00680.

Adenine ribonucleotide biosynthesis, IMP => ADP,ATP (module M00049, complete in this genome)
1. IMP => N6-(1,2-Dicarboxyethyl)-AMP. GTP + IMP + L-Aspartate <=> GDP + Orthophosphate + N6-(1,2-Dicarboxyethyl)-AMP (R01135, EC 6.3.4.4). Catalysed by adenylosuccinate synthase: AUC31_10430.
2. N6-(1,2-Dicarboxyethyl)-AMP => AMP. N6-(1,2-Dicarboxyethyl)-AMP <=> Fumarate + AMP (R01083, EC 4.3.2.2). Catalysed by adenylosuccinate lyase: AUC31_05460.
3. AMP <=> ADP. ATP + AMP <=> 2 ADP (R00127, EC 2.7.4.3). Catalysed by adenylate kinase: AUC31_09540.
4. ADP <=> ATP. ATP + NDP <=> ADP + Nucleoside triphosphate (R00331, EC 2.7.4.6). Catalysed by nucleoside-diphosphate kinase: AUC31_00680.

Deoxyribonucleotide biosynthesis, ADP/GDP/CDP/UDP => dATP/dGTP/dCTP/dUTP (module M00053, complete in this genome)
1. ADP => dADP. dADP + Thioredoxin disulfide + H2O <=> Thioredoxin + ADP (R02017, EC 1.17.4.1). Catalysed by ribonucleoside-diphosphate reductase alpha chain: AUC31_02390, AUC31_11045; ribonucleoside-diphosphate reductase beta chain: AUC31_11050.
2. dADP <=> dATP. ATP + dADP <=> ADP + dATP (R01137, EC 2.7.4.6). Catalysed by nucleoside-diphosphate kinase: AUC31_00680.
3. New starting compound: GDP => dGDP. dGDP + Thioredoxin disulfide + H2O <=> GDP + Thioredoxin (R02019, EC 1.17.4.1). Catalysed by ribonucleoside-diphosphate reductase alpha chain: AUC31_02390, AUC31_11045; ribonucleoside-diphosphate reductase beta chain: AUC31_11050.
4. dGDP <=> dGTP. ATP + dGDP <=> ADP + dGTP (R01857, EC 2.7.4.6). Catalysed by nucleoside-diphosphate kinase: AUC31_00680.
5. New starting compound: CDP => dCDP. dCDP + Thioredoxin disulfide + H2O <=> Thioredoxin + CDP (R02024, EC 1.17.4.1). Catalysed by ribonucleoside-diphosphate reductase alpha chain: AUC31_02390, AUC31_11045; ribonucleoside-diphosphate reductase beta chain: AUC31_11050.
6. dCDP => dCTP. ATP + dCDP <=> ADP + dCTP (R02326, EC 2.7.4.6). Catalysed by nucleoside-diphosphate kinase: AUC31_00680.
7. New starting compound: UDP => dUDP. dUDP + Thioredoxin disulfide + H2O <=> Thioredoxin + UDP (R02018, EC 1.17.4.1). Catalysed by ribonucleoside-diphosphate reductase alpha chain: AUC31_02390, AUC31_11045; ribonucleoside-diphosphate reductase beta chain: AUC31_11050.
8. dUDP => dUTP. ATP + dUDP <=> ADP + dUTP (R02331, EC 2.7.4.6). Catalysed by nucleoside-diphosphate kinase: AUC31_00680.

Adenine ribonucleotide degradation, AMP => Urate (module M00958, partly present)
1. AMP => IMP. Reaction R00181. No gene is listed for this step.
2. IMP => Inosine. IMP + H2O <=> Inosine + Orthophosphate (R01126, EC 3.1.3.5). Catalysed by 5'-nucleotidase / UDP-sugar diphosphatase: AUC31_14360.
3. From the substrate of step 1: AMP => Adenosine. AMP + H2O <=> Adenosine + Orthophosphate (R00183, EC 3.1.3.5). Catalysed by 5'-nucleotidase / UDP-sugar diphosphatase: AUC31_14360.
4. Adenosine => Inosine. Adenosine + H2O <=> Inosine + Ammonia (R01560, EC 3.5.4.4). Catalysed by purine-nucleoside/S-methyl-5'-thioadenosine phosphorylase / adenosine deaminase: AUC31_10795.
5. Inosine <=> Hypoxanthine. Inosine + Orthophosphate <=> Hypoxanthine + alpha-D-Ribose 1-phosphate (R01863, EC 2.4.2.1). Catalysed by purine-nucleoside phosphorylase: AUC31_01120; purine-nucleoside/S-methyl-5'-thioadenosine phosphorylase / adenosine deaminase: AUC31_10795.
6. Hypoxanthine => Xanthine. Reaction R01768 or R01769. No gene is listed for this step.
7. Xanthine => Urate. Reaction R02103 or R02107. No gene is listed for this step.

Guanine ribonucleotide degradation, GMP => Urate (module M00959, partly present)
1. GMP => Guanosine. GMP + H2O <=> Guanosine + Orthophosphate (R01227, EC 3.1.3.5). Catalysed by 5'-nucleotidase / UDP-sugar diphosphatase: AUC31_14360.
2. Guanosine <=> Guanine. Guanosine + Orthophosphate <=> Guanine + alpha-D-Ribose 1-phosphate (R02147, EC 2.4.2.1). Catalysed by purine-nucleoside phosphorylase: AUC31_01120; purine-nucleoside/S-methyl-5'-thioadenosine phosphorylase / adenosine deaminase: AUC31_10795.
3. Guanine => Xanthine. Reaction R01676. No gene is listed for this step.
4. Xanthine => Urate. Reaction R02103 or R02107. No gene is listed for this step.

Further reactions
  D-Ribose 5-phosphate => 5-Phospho-alpha-D-ribose 1-diphosphate. ATP + D-Ribose 5-phosphate <=> AMP + 5-Phospho-alpha-D-ribose 1-diphosphate (R01049, EC 2.7.6.1). Catalysed by ribose-phosphate pyrophosphokinase: AUC31_10050, AUC31_14510.
  1-(5'-Phosphoribosyl)-5-amino-4-imidazolecarboxamide <=> 5-Amino-4-imidazolecarboxyamide. 1-(5'-Phosphoribosyl)-5-amino-4-imidazolecarboxamide + Diphosphate <=> 5-Amino-4-imidazolecarboxyamide + 5-Phospho-alpha-D-ribose 1-diphosphate (R04378, EC 2.4.2.7). Catalysed by adenine phosphoribosyltransferase: AUC31_02915.
  Adenine => Hypoxanthine. Adenine + H2O <=> Hypoxanthine + Ammonia (R01244, EC 3.5.4.2). Catalysed by adenine deaminase: AUC31_05405, AUC31_06595.
  Hypoxanthine => IMP. IMP + Diphosphate <=> Hypoxanthine + 5-Phospho-alpha-D-ribose 1-diphosphate (R01132, EC 2.4.2.8). Catalysed by hypoxanthine phosphoribosyltransferase: AUC31_09975.
  Adenine <=> Deoxyadenosine. Deoxyadenosine + Orthophosphate <=> Adenine + 2-Deoxy-D-ribose 1-phosphate (R02557, EC 2.4.2.1). Catalysed by purine-nucleoside phosphorylase: AUC31_01120.
  Deoxyadenosine => dAMP. ATP + Deoxyadenosine <=> ADP + dAMP (R02089, EC 2.7.1.76). Catalysed by deoxyadenosine/deoxycytidine kinase: AUC31_10205.
  dAMP <=> dADP. ATP + dAMP <=> ADP + dADP (R01547, EC 2.7.4.3). Catalysed by adenylate kinase: AUC31_09540.
  dAMP <=> Deoxyadenosine. dAMP + H2O <=> Deoxyadenosine + Orthophosphate (R02088, EC 3.1.3.5). Catalysed by 5'-nucleotidase / UDP-sugar diphosphatase: AUC31_14360.
  Deoxyinosine <=> Hypoxanthine. Deoxyinosine + Orthophosphate <=> Hypoxanthine + 2-Deoxy-D-ribose 1-phosphate (R02748, EC 2.4.2.1). Catalysed by purine-nucleoside phosphorylase: AUC31_01120.
  AMP <=> Adenine. AMP + Diphosphate <=> Adenine + 5-Phospho-alpha-D-ribose 1-diphosphate (R00190, EC 2.4.2.7). Catalysed by adenine phosphoribosyltransferase: AUC31_02915.
  Adenosine <=> Adenine. Adenosine + Orthophosphate <=> Adenine + alpha-D-Ribose 1-phosphate (R01561, EC 2.4.2.1). Catalysed by purine-nucleoside phosphorylase: AUC31_01120; purine-nucleoside/S-methyl-5'-thioadenosine phosphorylase / adenosine deaminase: AUC31_10795.
  Xanthine => Xanthosine 5'-phosphate. Xanthosine 5'-phosphate + Diphosphate <=> Xanthine + 5-Phospho-alpha-D-ribose 1-diphosphate (R02142, EC 2.4.2.22, 2.4.2.8). Catalysed by hypoxanthine phosphoribosyltransferase: AUC31_09975; xanthine phosphoribosyltransferase: AUC31_08645.
  Xanthosine 5'-phosphate => Xanthosine. Xanthosine 5'-phosphate + H2O <=> Xanthosine + Orthophosphate (R02719, EC 3.1.3.5). Catalysed by 5'-nucleotidase / UDP-sugar diphosphatase: AUC31_14360.
  Xanthosine <=> Xanthine. Xanthosine + Orthophosphate <=> Xanthine + alpha-D-Ribose 1-phosphate (R02297, EC 2.4.2.1). Catalysed by purine-nucleoside phosphorylase: AUC31_01120.
  P1,P4-Bis(5'-adenosyl)tetraphosphate => ADP. P1,P4-Bis(5'-adenosyl)tetraphosphate + H2O <=> 2 ADP (R00125, EC 3.6.1.41). Catalysed by bis(5'-nucleosyl)-tetraphosphatase (symmetrical): AUC31_02760.
  3',5'-Cyclic AMP => AMP. 3',5'-Cyclic AMP + H2O <=> AMP (R00191, EC 3.1.4.53). Catalysed by 3',5'-cyclic-AMP phosphodiesterase: AUC31_06320.
  GMP => IMP. IMP + Ammonia + NADP+ <=> GMP + NADPH + H+ (R01134, EC 1.7.1.7). Catalysed by GMP reductase: AUC31_12275.
  Guanine => GMP. GMP + Diphosphate <=> Guanine + 5-Phospho-alpha-D-ribose 1-diphosphate (R01229, EC 2.4.2.22, 2.4.2.8). Catalysed by hypoxanthine phosphoribosyltransferase: AUC31_09975; xanthine phosphoribosyltransferase: AUC31_08645.
  dGTP => dGMP. dGTP + H2O <=> dGMP + Diphosphate (R01855, EC 3.6.1.-). Catalysed by XTP/dITP diphosphohydrolase: AUC31_03210.
  dGMP <=> Deoxyguanosine. dGMP + H2O <=> Deoxyguanosine + Orthophosphate (R01968, EC 3.1.3.5). Catalysed by 5'-nucleotidase / UDP-sugar diphosphatase: AUC31_14360.
  Deoxyguanosine <=> dGMP. ATP + Deoxyguanosine <=> ADP + dGMP (R01967, EC 2.7.1.113). Catalysed by deoxyguanosine kinase: AUC31_10210.
  dGMP <=> dGDP. ATP + dGMP <=> ADP + dGDP (R02090, EC 2.7.4.8). Catalysed by guanylate kinase: AUC31_17145.
  N6-Succino-2-amino-2'-deoxyadenylate => dZMP. N6-Succino-2-amino-2'-deoxyadenylate <=> dZMP + Fumarate (R12851, EC 4.3.2.2). Catalysed by adenylosuccinate lyase: AUC31_05460.
  dZMP => dZDP. dZMP + ATP <=> dZDP + ADP (R12852, EC 2.7.4.8). Catalysed by guanylate kinase: AUC31_17145.
  dZDP => dZTP. dZDP + ATP <=> dZTP + ADP (R12853, EC 2.7.4.6). Catalysed by nucleoside-diphosphate kinase: AUC31_00680.
  Deoxyguanosine <=> Guanine. Deoxyguanosine + Orthophosphate <=> Guanine + 2-Deoxy-D-ribose 1-phosphate (R01969, EC 2.4.2.1). Catalysed by purine-nucleoside phosphorylase: AUC31_01120.
  GTP => Guanosine 3'-diphosphate 5'-triphosphate. ATP + GTP <=> AMP + Guanosine 3'-diphosphate 5'-triphosphate (R00429, EC 2.7.6.5). Catalysed by GTP diphosphokinase / guanosine-3',5'-bis(diphosphate) 3'-diphosphatase: AUC31_02905; GTP pyrophosphokinase: AUC31_16450.
  Guanosine 3'-diphosphate 5'-triphosphate <=> Guanosine 3',5'-bis(diphosphate). Guanosine 3'-diphosphate 5'-triphosphate + H2O <=> Guanosine 3',5'-bis(diphosphate) + Orthophosphate (R03409, EC 3.6.1.11, 3.6.1.40). Catalysed by exopolyphosphatase / guanosine-5'-triphosphate,3'-diphosphate pyrophosphatase: AUC31_10160.
  Guanosine 3',5'-bis(diphosphate) <=> GDP. Guanosine 3',5'-bis(diphosphate) + H2O <=> GDP + Diphosphate (R00336, EC 3.1.7.2). Catalysed by GTP diphosphokinase / guanosine-3',5'-bis(diphosphate) 3'-diphosphatase: AUC31_02905.
  ITP => IDP. ITP + H2O <=> IDP + Orthophosphate (R00719, EC 3.6.1.73). Catalysed by inosine/xanthosine triphosphatase: yjjX (AUC31_03735).
  IDP <=> ITP. ATP + IDP <=> ADP + ITP (R00722, EC 2.7.4.6). Catalysed by nucleoside-diphosphate kinase: AUC31_00680.
  ITP => IMP. ITP + H2O <=> IMP + Diphosphate (R00720, EC 3.6.1.66). Catalysed by XTP/dITP diphosphohydrolase: AUC31_03210.
  ADP-ribose => D-Ribose 5-phosphate. ADP-ribose + H2O <=> AMP + D-Ribose 5-phosphate (R01054, EC 3.6.1.13, 3.6.1.-). Catalysed by ADP-ribose diphosphatase: AUC31_00470, AUC31_01940.
  alpha-D-Ribose 1-phosphate <=> D-Ribose 5-phosphate (R01057, EC 5.4.2.2, 5.4.2.7). Catalysed by phosphoglucomutase: AUC31_04870; phosphopentomutase: AUC31_00485.
  XTP => Xanthosine 5'-phosphate. XTP + H2O <=> Xanthosine 5'-phosphate + Diphosphate (R02720, EC 3.6.1.66). Catalysed by XTP/dITP diphosphohydrolase: AUC31_03210.
  dIDP <=> dITP. ATP + dIDP <=> ADP + dITP (R03530, EC 2.7.4.6). Catalysed by nucleoside-diphosphate kinase: AUC31_00680.
  dITP => 2'-Deoxyinosine 5'-phosphate. dITP + H2O <=> 2'-Deoxyinosine 5'-phosphate + Diphosphate (R03531, EC 3.6.1.66). Catalysed by XTP/dITP diphosphohydrolase: AUC31_03210.
  2',3'-Cyclic AMP => 3'-AMP. 2',3'-Cyclic AMP + H2O <=> 3'-AMP (R03537, EC 3.1.4.16). Catalysed by 2',3'-cyclic-nucleotide 2'-phosphodiesterase / 3'-nucleotidase: AUC31_14850; 2',3'-cyclic-nucleotide 2'-phosphodiesterase: AUC31_00330.
  3'-AMP => Adenosine. 3'-AMP + H2O <=> Adenosine + Orthophosphate (R01562, EC 3.1.3.6). Catalysed by 2',3'-cyclic-nucleotide 2'-phosphodiesterase / 3'-nucleotidase: AUC31_14850.
  2',3'-Cyclic GMP => Guanosine 3'-phosphate. 2',3'-Cyclic GMP + H2O <=> Guanosine 3'-phosphate (R05135, EC 3.1.4.16). Catalysed by 2',3'-cyclic-nucleotide 2'-phosphodiesterase / 3'-nucleotidase: AUC31_14850; 2',3'-cyclic-nucleotide 2'-phosphodiesterase: AUC31_00330.
  Guanosine 3'-phosphate => Guanosine. Guanosine 3'-phosphate + H2O <=> Guanosine + Orthophosphate (R02148, EC 3.1.3.6). Catalysed by 2',3'-cyclic-nucleotide 2'-phosphodiesterase / 3'-nucleotidase: AUC31_14850.

Modules complete in this genome
  De novo purine biosynthesis, PRPP + glutamine => IMP (M00048)
  Adenine ribonucleotide biosynthesis, IMP => ADP,ATP (M00049)
  Guanine ribonucleotide biosynthesis, IMP => GDP,GTP (M00050)
  Deoxyribonucleotide biosynthesis, ADP/GDP/CDP/UDP => dATP/dGTP/dCTP/dUTP (M00053)
  PRPP biosynthesis, ribose-5P => PRPP (M00005)
